Cysteine Metabolism in Trichodesmium erythraeum IMS101
Subsystem of EMBL GEMs Trichodesmium erythraeum IMS101, a genome-scale metabolic model of Trichodesmium erythraeum IMS101. It holds 11 reactions and 15 genes.
The model file names no subsystems; reactions are grouped by the subsystem or pathway that their identifiers have in BiGG, VMH, KEGG or MetaCyc, so a group may be only a fragment of its pathway.

reaction | equation | compartment | EC | gene rule | PMID
AMPTASECG: Alanyl aminopeptidase (cys-gly) | Cys-Gly + H2O -> L-Cysteine + Glycine | cytosol | 3.4.13.18 | WP_011609979.1 or WP_011610171.1 or WP_011613388.1 | -
CYSDS: Cysteine Desulfhydrase | L-Cysteine + H2O -> Hydrogen sulfide + Ammonium + Pyruvate | cytosol | 4.4.1.8 | WP_011611110.1 | -
CYSS: Cysteine synthase | O-Acetyl-L-serine + Hydrogen sulfide -> Acetate + L-Cysteine + H+ | cytosol | 2.5.1.65 | WP_011610965.1 or WP_011614014.1 | -
CYSDSF: Cysteine desulfurase | L-Cysteine -> L-Alanine + Sulfur | cytosol | - | WP_011613388.1 | -
CYSTA: Cysteine transaminase | 2-Oxoglutarate + L-Cysteine <-> L-Glutamate + Mercaptopyruvate | cytosol | 2.6.1.3 | WP_044136428.1 | -
SADT2: Sulfate adenyltransferase | ATP + GTP + H2O + Sulfate -> Adenosine 5'-phosphosulfate + GDP + Phosphate + Diphosphate | cytosol | 2.7.7.4 | WP_011610327.1 | -
ADSK: Adenylyl-sulfate kinase | Adenosine 5'-phosphosulfate + ATP -> ADP + H+ + 3'-Phosphoadenylyl sulfate | cytosol | 2.7.1.25 | WP_011611551.1 or WP_011611553.1 | -
PAPSR: Phosphoadenylyl-sulfate reductase (thioredoxin) | 3'-Phosphoadenylyl sulfate + Reduced thioredoxin -> 2 H+ + Adenosine 3',5'-bisphosphate + Sulfite + Oxidized thioredoxin | cytosol | 1.8.4.8 | WP_011610726.1 or WP_011612372.1 | -
BPNT: 3',5'-bisphosphate nucleotidase | H2O + Adenosine 3',5'-bisphosphate -> AMP + Phosphate | cytosol | 3.1.3.7 | - | -
PAPSR2: Phosphoadenylyl-sulfate reductase (glutaredoxin) | Glutaredoxin (reduced) + 3'-Phosphoadenylyl sulfate -> Glutaredoxin (oxidized) + 2 H+ + Adenosine 3',5'-bisphosphate + Sulfite | cytosol | 1.8.4.8 | WP_011610507.1 | -
SERAT: Serine O-acetyltransferase | Acetyl-CoA + L-Serine <-> O-Acetyl-L-serine + Coenzyme A | cytosol | 2.3.1.30 | WP_011610912.1 or WP_011613470.1 | -